Purine nucleoside salvage in Dryobates pubescens

Class: Purine metabolism. Proteins placed by automatic annotation (unreviewed entries).

Member: purine-nucleoside phosphorylase (EC 2.4.2.1). Genes: N307_03192 (A0A093IH99)
  guanosine + phosphate = alpha-D-ribose 1-phosphate + guanine [RHEA:13233]
  inosine + phosphate = alpha-D-ribose 1-phosphate + hypoxanthine [RHEA:27646]
  2'-deoxyguanosine + phosphate = 2-deoxy-alpha-D-ribose 1-phosphate + guanine [RHEA:27738]
  2'-deoxyinosine + phosphate = 2-deoxy-alpha-D-ribose 1-phosphate + hypoxanthine [RHEA:27750]
